superpathway of 5-aminoimidazole ribonucleotide biosynthesis in Chondrus crispus
Subsystem of ccrgem Chondrus 1.3, a genome-scale metabolic model of Chondrus crispus. It holds 5 reactions and 7 genes.

reaction | equation | compartment | EC | gene rule | PMID
5-Phospho-D-ribosylamine:glycine ligase (ADP-forming) | 5-phospho-β-D-ribosylamine + ATP + glycine => N1-(5-phospho-β-D-ribosyl)glycinamide + phosphate + ADP + H+ | cytosol | - | CHC_T00000892001_1 | -
glycinamide ribonucleotide transformylase | ATP + formate + N1-(5-phospho-β-D-ribosyl)glycinamide => phosphate + N2-formyl-N1-(5-phospho-β-D-ribosyl)glycinamide + H+ + ADP | cytosol | - | CHC_T00006609001_1 | -
phosphoribosylformylglycinamidine synthase | N2-formyl-N1-(5-phospho-β-D-ribosyl)glycinamide + H2O + ATP + L-glutamine => H+ + phosphate + L-glutamate + ADP + 2-(formamido)-N1-(5-phospho-β-D-ribosyl)acetamidine | cytosol | - | (CHC_T00008585001) or (CHC_T00008585001_1) | -
phosphoribosylformylglycinamidine cyclo-ligase (phosphoribosyl-aminoimidazole synthetase) (AIR synthase) | 2-(formamido)-N1-(5-phospho-β-D-ribosyl)acetamidine + ATP => 5-amino-1-(5-phospho-β-D-ribosyl)imidazole + phosphate + ADP + H+ | cytosol | - | (CHC_T00008410001) or (CHC_T00008410001_1) | -
5-Phosphoribosylamine:pyrophosphate phosphoribosyltransferase | 5-phospho-β-D-ribosylamine + L-glutamate + diphosphate <=> 5-phospho-α-D-ribose 1-diphosphate + H2O + L-glutamine | cytosol | - | CHC_T00009506001_1 | -